Long day regulated expression of florigens

Organism: Brassica napus
Source: Plant Reactome R-BNA-8934036; GO: inflorescence development (GO:0010229)

Inferred computationally, by protein orthology, from the curated rice pathway; names of forms and residue numbers follow that pathway's proteins.

Parent pathway: Inflorescence development

Steps (the source gives no order; links and order are inferred where one step's product is used by another):

1. Expression of PhyB under long day photoperiod
Outputs: Homologues of PfrB
Takes place in: nucleoplasm
Activators (+): Long day Photoperiod
Where:
  Homologues of PfrB = any of LOC106358161, LOC106400775, GSBRNA2T00153802001
Leads to: step 2

2. Expression of Hd1 under long day photoperiod
Outputs: Homologues of Hd1
Takes place in: nucleoplasm
Negative regulators: Homologues of PfrB | HDR1:OSK4 | Homologues of COP1 | Hd1:Ghd7
Where:
  Homologues of Hd1 = any of GSBRNA2T00021004001, LOC106424669, LOC106424649, GSBRNA2T00020516001, GSBRNA2T00135487001, GSBRNA2T00135488001, GSBRNA2T00151724001, LOC106390407
  HDR1:OSK4 = complex of Ghost homologue of HDR1, Homologues of OSK4
  Homologues of OSK4 = any of LOC106453250, LOC106382155, LOC106438911, GSBRNA2T00080082001, GSBRNA2T00017357001, GSBRNA2T00142891001, GSBRNA2T00064166001, LOC106435626, GSBRNA2T00144513001
  Homologues of COP1 = any of LOC106396324, GSBRNA2T00006462001, cop1
  Hd1:Ghd7 = complex of Ghost homologue of Ghd7, Homologues of Hd1

3. Expression of IDS1
Outputs: Homologues of IDS1
Takes place in: nucleoplasm
Negative regulators: Homologues of HDT701
Where:
  Homologues of IDS1 = any of LOC106358595, LOC106437467, LOC106358596, GSBRNA2T00138851001
  Homologues of HDT701 = any of LOC106419547, GSBRNA2T00036697001, GSBRNA2T00154074001, GSBRNA2T00012327001, GSBRNA2T00032259001

4. Formation of EMF2B and VIL2 complex
Equation: Homologues of EMF2B + Homologues of VIL2 → EMF2B:VIL2
Takes place in: nucleoplasm
Where:
  Homologues of EMF2B = any of GSBRNA2T00090852001, LOC106415868, GSBRNA2T00127033001, GSBRNA2T00110147001, GSBRNA2T00014729001, LOC106406417, GSBRNA2T00110145001
  Homologues of VIL2 = any of LOC106345944, GSBRNA2T00068101001
  EMF2B:VIL2 = complex of Homologues of EMF2B, Homologues of VIL2

5. Formation of WDR5 and TRX1 complex
Equation: Homologues of Trx1 + Homologues of WDR5 → WDR5:Trx1
Takes place in: nucleoplasm
Where:
  Homologues of Trx1 = any of GSBRNA2T00085706001, GSBRNA2T00122079001, GSBRNA2T00006352001, GSBRNA2T00031788001
  Homologues of WDR5 = any of LOC106347773, LOC106421958
  WDR5:Trx1 = complex of Homologues of Trx1, Homologues of WDR5

Genes (47): GSBRNA2T00006352001, GSBRNA2T00006462001, GSBRNA2T00012327001, GSBRNA2T00014729001, GSBRNA2T00017357001, GSBRNA2T00020516001, GSBRNA2T00021004001, GSBRNA2T00031788001, GSBRNA2T00032259001, GSBRNA2T00036697001, GSBRNA2T00064166001, GSBRNA2T00068101001, GSBRNA2T00080082001, GSBRNA2T00085706001, GSBRNA2T00090852001, GSBRNA2T00110145001, GSBRNA2T00110147001, GSBRNA2T00122079001, GSBRNA2T00127033001, GSBRNA2T00135487001, GSBRNA2T00135488001, GSBRNA2T00138851001, GSBRNA2T00142891001, GSBRNA2T00144513001, GSBRNA2T00151724001, GSBRNA2T00153802001, GSBRNA2T00154074001, LOC106345944, LOC106347773, LOC106358161, LOC106358595, LOC106358596, LOC106382155, LOC106390407, LOC106396324, LOC106400775, LOC106406417, LOC106415868, LOC106419547, LOC106421958, LOC106424649, LOC106424669, LOC106435626, LOC106437467, LOC106438911, LOC106453250, cop1